L-histidine biosynthesis in Christiangramia fulva

Class: Amino-acid biosynthesis. Proteins placed by automatic annotation (unreviewed entries).

Sub-pathway: L-histidine from 5-phospho-alpha-D-ribose 1-diphosphate
Step 1 of 9: ATP phosphoribosyltransferase (EC 2.4.2.17). Genes: hisG (C7S20_13520, A0A2R3ZB16)
  1-(5-phospho-beta-D-ribosyl)-ATP + diphosphate = 5-phospho-alpha-D-ribose 1-diphosphate + ATP [RHEA:18473]
Step 3 of 9: phosphoribosyl-AMP cyclohydrolase (EC 3.5.4.19); phosphoribosyl-ATP diphosphatase (EC 3.6.1.31). Genes: hisI (C7S20_13560, A0A2R3Z7F0)
  1-(5-phospho-beta-D-ribosyl)-5'-AMP + H2O = 1-(5-phospho-beta-D-ribosyl)-5-[(5-phospho-beta-D-ribosylamino)methylideneamino]imidazole-4-carboxamide [RHEA:20049]
  1-(5-phospho-beta-D-ribosyl)-ATP + H2O = 1-(5-phospho-beta-D-ribosyl)-5'-AMP + diphosphate + H(+) [RHEA:22828]
Step 4 of 9: 1-(5-phosphoribosyl)-5-[(5-phosphoribosylamino)methylideneamino]imidazole-4-carboxamide isomerase (EC 5.3.1.16). Genes: hisA (C7S20_13550, A0A2R3Z7G0)
  1-(5-phospho-beta-D-ribosyl)-5-[(5-phospho-beta-D-ribosylamino)methylideneamino]imidazole-4-carboxamide = 5-[(5-phospho-1-deoxy-D-ribulos-1-ylimino)methylamino]-1-(5-phospho-beta-D-ribosyl)imidazole-4-carboxamide [RHEA:15469]
Step 5 of 9: imidazole glycerol-phosphate synthase (EC 4.3.2.10). Genes: hisF (C7S20_13555, A0A2R3Z7D2)
  5-[(5-phospho-1-deoxy-D-ribulos-1-ylimino)methylamino]-1-(5-phospho-beta-D-ribosyl)imidazole-4-carboxamide + L-glutamine = D-erythro-1-(imidazol-4-yl)glycerol 3-phosphate + 5-amino-1-(5-phospho-beta-D-ribosyl)imidazole-4-carboxamide + L-glutamate + H(+) [RHEA:24793]
Step 5 of 9: imidazole glycerol-phosphate synthase (EC 4.3.2.10); glutaminase (EC 3.5.1.2). Genes: hisH (C7S20_13540, A0A2R3Z7I9)
  5-[(5-phospho-1-deoxy-D-ribulos-1-ylimino)methylamino]-1-(5-phospho-beta-D-ribosyl)imidazole-4-carboxamide + L-glutamine = D-erythro-1-(imidazol-4-yl)glycerol 3-phosphate + 5-amino-1-(5-phospho-beta-D-ribosyl)imidazole-4-carboxamide + L-glutamate + H(+) [RHEA:24793]
  L-glutamine + H2O = L-glutamate + NH4(+) [RHEA:15889]
Step 6 of 9: imidazoleglycerol-phosphate dehydratase (EC 4.2.1.19); histidinol-phosphatase (EC 3.1.3.15). Genes: hisB (C7S20_13535, A0A2R3Z7D5)
  D-erythro-1-(imidazol-4-yl)glycerol 3-phosphate = 3-(imidazol-4-yl)-2-oxopropyl phosphate + H2O [RHEA:11040]
  L-histidinol phosphate + H2O = L-histidinol + phosphate [RHEA:14465]
Step 7 of 9: histidinol-phosphate transaminase (EC 2.6.1.9). Genes: hisC (C7S20_13530, A0A2R3Z7D0)
  L-histidinol phosphate + 2-oxoglutarate = 3-(imidazol-4-yl)-2-oxopropyl phosphate + L-glutamate [RHEA:23744]
Step 9 of 9: histidinol dehydrogenase (EC 1.1.1.23). Genes: hisD (C7S20_13525, A0A2R3Z7H9)
  L-histidinol + 2 NAD(+) + H2O = L-histidine + 2 NADH + 3 H(+) [RHEA:20641]
